UMP biosynthesis via salvage pathway in Allopseudospirillum japonicum

Class: Pyrimidine metabolism. Proteins placed by automatic annotation (unreviewed entries).

Sub-pathway: UMP from uracil
Step 1 of 1: uracil phosphoribosyltransferase (EC 2.4.2.9). Genes: upp (SAMN05421831_10990, A0A1H6T745)
  UMP + diphosphate = 5-phospho-alpha-D-ribose 1-diphosphate + uracil [RHEA:13017]
